Pathway: Toll-like receptor signaling pathway - Vespa crabro (European hornet)
KEGG pathway vcrb04620
Organism: Vespa crabro (European hornet) (Eukaryotes > Animals > Insects > Hymenoptera)
Genes are placed on KEGG's reference pathway by orthology. The organism may not use every step.
Class: Organismal Systems > Immune system

Specific families of pattern recognition receptors are responsible for detecting microbial pathogens and generating innate immune responses. Toll-like receptors (TLRs) are membrane-bound receptors identified as homologs of Toll in Drosophila. Mammalian TLRs are expressed on innate immune cells, such as macrophages and dendritic cells, and respond to the membrane components of Gram-positive or Gram-negative bacteria. Pathogen recognition by TLRs provokes rapid activation of innate immunity by inducing production of proinflammatory cytokines and upregulation of costimulatory molecules. TLR signaling pathways are separated into two groups: a MyD88-dependent pathway that leads to the production of proinflammatory cytokines with quick activation of NF-{kappa}B and MAPK, and a MyD88-independent pathway associated with the induction of IFN-beta and IFN-inducible genes, and maturation of dendritic cells with slow activation of NF-{kappa}B and MAPK.

## Interactions and regulation (reference wiring, genes placed by orthology)
* Mtl/Rac1/124422205 [RAC1] activates Pi3K92E/Pi3K21B.
* Pi3K92E/Pi3K21B indirectly activates Akt.
* Akt indirectly activates Rel.
* Myd88/124429645 [MYD88] activates Fadd and the complex of pll + tub.
* Fadd activates Dredd.
* The complex of pll + tub activates 124422504 [TRAF6].
* 124422504 [TRAF6] activates 124422056 [MAP3K7].
* 124422056 [MAP3K7] activates lic and Mkk4/124423335 [MAP2K7] by phosphorylation.
* Mkk4/124423335 [MAP2K7] phosphorylates bsk.
* bsk phosphorylates Jra/124429376 [JUN].
* lic phosphorylates 124432829 [P38].
* 124432829 [P38] activates Jra/124429376 [JUN].
* Myd88/124429645 [MYD88] activates 124422504 [TRAF6].
* 124431744 [MAP3K7IP1] binds Tab2 and 124422056 [MAP3K7].
* IKKbeta activates Rel.
* cact inhibits Rel.
* 124422504 [TRAF6] activates 124422056 [MAP3K7].
* Dsor1 phosphorylates rl.
* rl activates Jra/124429376 [JUN].
* Myd88/124429645 [MYD88] activates pll.
* tub binds 124422504 [TRAF6].
* tub activates pll by phosphorylation.

## Genes
* 124422205: ras-like GTP-binding protein RhoL isoform X1 [K04392]
* Mtl (124426917): ras-related C3 botulinum toxin substrate 1 [K04392]
* Rac1 (124430785): ras-related protein Rac1 [K04392]
* Pi3K92E (124423208): phosphatidylinositol 4,5-bisphosphate 3-kinase catalytic subunit delta isoform [K00922; EC 2.7.1.153]
* Pi3K21B (124425716): uncharacterized protein LOC124425716 isoform X1 [K02649]
* Akt (124421917): RAC serine/threonine-protein kinase-like isoform X1 [K04456; EC 2.7.11.1]
* 124429954: toll-interacting protein A-like [K05402]
* Myd88 (124429302): myeloid differentiation primary response protein MyD88-like [K04729]
* 124429645: myeloid differentiation primary response protein MyD88-like [K04729]
* Fadd (124430164): uncharacterized protein LOC124430164 [K02373]
* Dredd (124428417): caspase-8 [K04398; EC 3.4.22.61]
* tub (124430349): uncharacterized protein DDB_G0274353 isoform X1 [K04733; EC 2.7.11.1]
* pll (124422472): serine/threonine-protein kinase pelle [K04730; EC 2.7.11.1]
* 124422504: TNF receptor-associated factor 6-like [K03175; EC 2.3.2.27]
* 124431744: TGF-beta-activated kinase 1 and MAP3K7-binding protein 1-like [K04403]
* Tab2 (124427628): TGF-beta-activated kinase 1 and MAP3K7-binding protein 3-like isoform X1 [K04404]
* 124422056: mitogen-activated protein kinase kinase kinase 7-like [K04427; EC 2.7.11.25]
* IKKbeta (124429125): inhibitor of nuclear factor kappa-B kinase subunit alpha-like isoform X1 [K04467; EC 2.7.11.10]
* cact (124426385): NF-kappa-B inhibitor cactus [K04734]
* Rel (124425273): nuclear factor NF-kappa-B p100 subunit isoform X1 [K02580]
* Dsor1 (124425412): dual specificity mitogen-activated protein kinase kinase dSOR1 isoform X1 [K04368; EC 2.7.12.2]
* rl (124429616): mitogen-activated protein kinase 1 [K04371; EC 2.7.11.24]
* lic (124430121): dual specificity mitogen-activated protein kinase kinase 6 [K04432; EC 2.7.12.2]
* Mkk4 (124421788): dual specificity mitogen-activated protein kinase kinase 4 [K04430; EC 2.7.12.2]
* 124423335: dual specificity mitogen-activated protein kinase kinase 7-like isoform X1 [K04431; EC 2.7.12.2]
* 124432829: mitogen-activated protein kinase p38b-like isoform X1 [K04441; EC 2.7.11.24]
* bsk (124429643): stress-activated protein kinase JNK isoform X1 [K04440; EC 2.7.11.24]
* 124429376: transcription factor AP-1-like isoform X1 [K04448]
* Jra (124429377): transcription factor jun-D-like [K04448]
* IKKepsilon (124426239): serine/threonine-protein kinase TBK1 [K05410; EC 2.7.11.10]
